Fruitfly-GEM: Drug metabolism (part 1 of 3)
Organism: Drosophila melanogaster
549 reactions and 41 genes.

1. uptake of 1-OH-midazolam-glucuronide into hepatocytes
   1'-OH-midazolam-glucuronide [extracellular] <-> 1'-OH-midazolam-glucuronide [cytosol]
   Evidence: PMID 17498391

2. 1HMDGLUCitr
   1'-OH-midazolam-glucuronide [endoplasmic reticulum] <-> 1'-OH-midazolam-glucuronide [cytosol]

3. release of 3-hydroxy-lovastatin acid form into bile
   ATP [cytosol] + H2O [cytosol] + 3''-hydroxy-lovastatin acid form [cytosol] -> ADP [cytosol] + H+ [cytosol] + Pi [cytosol] + 3''-hydroxy-lovastatin acid form [extracellular]
   Evidence: PMID 1929403

4. enoyl-CoA hydratase, EC 1.3.99.-, 4.2.1.17, 1.1.1.211, 2.3.1.16
   2 CoA + 2 FAD + 2 H2O + 2 NAD+ + 3'-S-hydroxy-pravastatin-CoA -> 2 acetyl-CoA + 2 FADH2 + 2 H+ + 2 NADH + O2 + 3'-S-hydroxy-pravastatin-tetranor-CoA  (mitochondria)
   Genes: Acadvl or Mtpα or Mtpβ
   Evidence: PMID 1680649

5. 3HPVSTETCOAitm
   3'-S-hydroxy-pravastatin-tetranor-CoA [mitochondria] <-> 3'-S-hydroxy-pravastatin-tetranor-CoA [cytosol]

6. 3HPVSTETCOAitx
   3'-S-hydroxy-pravastatin-tetranor-CoA [peroxisome] <-> 3'-S-hydroxy-pravastatin-tetranor-CoA [cytosol]

7. 3HPVSTEThc
   H2O + 3'-S-hydroxy-pravastatin-tetranor-CoA -> CoA + H+ + 3'-S-hydroxy-pravastatin-tetranor  (cytosol)

8. efflux of 3-S-hydroxy-pravastatin-tetranor into bile
   ATP [cytosol] + H2O [cytosol] + 3'-S-hydroxy-pravastatin-tetranor [cytosol] -> ADP [cytosol] + H+ [cytosol] + Pi [cytosol] + 3'-S-hydroxy-pravastatin-tetranor [extracellular]
   Genes: MRP or Mdr50
   Evidence: PMID 16714062, 17177112

9. exit of 3-S-hydroxy-pravastatin-tetranor into hepatic vein
   3'-S-hydroxy-pravastatin-tetranor [cytosol] <-> 3'-S-hydroxy-pravastatin-tetranor [extracellular]
   Evidence: PMID 1680649, 11192473, 9804052, 16714062, 18563955

10. efflux of 3-hydroxy-simvastatin-acid form into bile
   ATP [cytosol] + H2O [cytosol] + 3'-hydroxy-simvastatin-acid form [cytosol] -> ADP [cytosol] + H+ [cytosol] + Pi [cytosol] + 3'-hydroxy-simvastatin-acid form [extracellular]
   Evidence: PMID 19482594, 16321621, 15497697
   Note: ISBN:9780071769396

11. formation of 3-methoxy-acetaminophen in hepatocytes
   SAM + 3-hydroxy-acetaminophen -> H+ + SAH + 3-methoxy-acetaminophen  (cytosol)
   Evidence: PMID 6705983, 3936286, 12418493

12. sulphation of 3-methoxy-acetaminophen in hepatocytes
   PAPS + SAH + 3-methoxy-acetaminophen -> PAP + SAM + sulphate-conjugate-3-methoxy-acetaminophen  (cytosol)
   Evidence: PMID 1026559, 11215692

13. PAPitr
   PAP [endoplasmic reticulum] <-> PAP [cytosol]

14. efflux of sulphate-conjugate-3-methoxy-acetaminophen into hepatic vein
   ATP [cytosol] + H2O [cytosol] + sulphate-conjugate-3-methoxy-acetaminophen [cytosol] -> ADP [cytosol] + H+ [cytosol] + Pi [cytosol] + sulphate-conjugate-3-methoxy-acetaminophen [extracellular]
   Evidence: PMID 1026559, 11215692

15. 3MEACMPitr
   3-methoxy-acetaminophen [cytosol] <-> 3-methoxy-acetaminophen [endoplasmic reticulum]

16. glucuronidation of 3-methoxy-acetaminophen in hepatocytes, EC 2.4.1.17
   SAH + UDP-glucuronate + 3-methoxy-acetaminophen -> SAM + UDP + glucuronide-conjugate of 3-methoxy-acetaminophen  (endoplasmic reticulum)
   Genes: Ugt35E1 or Ugt302K1 or Ugt49B2
   Evidence: PMID 1026559, 11215692

17. GLC3MEACPitr
   glucuronide-conjugate of 3-methoxy-acetaminophen [cytosol] <-> glucuronide-conjugate of 3-methoxy-acetaminophen [endoplasmic reticulum]

18. efflux of 3-OH-acetaminophen into hepatic vein
   ATP [cytosol] + H2O [cytosol] + 3-hydroxy-acetaminophen [cytosol] -> ADP [cytosol] + H+ [cytosol] + Pi [cytosol] + 3-hydroxy-acetaminophen [extracellular]
   Evidence: PMID 1026559, 11215692

19. cytochrome P450 (3-alpha-iso-pravastatin), EC 1.14.13.-
   H+ + NADPH + O2 + 3-alpha-iso-pravastatin -> H2O + NADP+ + 5,6-epoxy-3-alpha-iso-pravastatin  (endoplasmic reticulum)
   Genes: Cyp9b2 or Cyp9c1 or Cyp9f2
   Evidence: PMID 9929499, 1680649, 9804052, 11192474

20. 56EPPVSitr
   5,6-epoxy-3-alpha-iso-pravastatin [endoplasmic reticulum] <-> 5,6-epoxy-3-alpha-iso-pravastatin [cytosol]

21. efflux of 5,6-epoxy-3-alpha-iso-pravastatin into bile
   ATP [cytosol] + H2O [cytosol] + 5,6-epoxy-3-alpha-iso-pravastatin [cytosol] -> ADP [cytosol] + H+ [cytosol] + Pi [cytosol] + 5,6-epoxy-3-alpha-iso-pravastatin [extracellular]
   Genes: MRP or Mdr50
   Evidence: PMID 16714062, 17177112

22. exit of 5,6-epoxy-3-alpha-iso-pravastatin into hepatic vein
   5,6-epoxy-3-alpha-iso-pravastatin [cytosol] <-> 5,6-epoxy-3-alpha-iso-pravastatin [extracellular]
   Evidence: PMID 1680649, 11192473, 9804052, 16714062, 18563955

23. excretion of 5-hydroxy-fluvastatin-glucuronide
   5-hydroxy-fluvastatin-glucuronide [cytosol] <-> 5-hydroxy-fluvastatin-glucuronide [extracellular]
   Evidence: PMID 8104114, 11368292

24. efflux of 6-beta-carboxy-simvastatin-acid form into bile
   ATP [cytosol] + H2O [cytosol] + 6'-beta-carboxy-simvastatin-acid form [cytosol] -> ADP [cytosol] + H+ [cytosol] + Pi [cytosol] + 6'-beta-carboxy-simvastatin-acid form [extracellular]
   Evidence: PMID 19482594, 16321621, 15497697
   Note: ISBN:9780071769396

25. uptake of 6-beta-hydroxy-lovastatin by hepatocytes
   6'-beta-hydroxy-lovastatin lactone form [extracellular] <-> 6'-beta-hydroxy-lovastatin lactone form [cytosol]
   Evidence: PMID 16714062, 19785645

26. 6HLVSTitr
   6'-beta-hydroxy-lovastatin lactone form [endoplasmic reticulum] <-> 6'-beta-hydroxy-lovastatin lactone form [cytosol]

27. efflux of 6-beta-hydroxy-methyl-simvastatin-acid into bile
   ATP [cytosol] + H2O [cytosol] + 6'-beta-hydroxy-methyl-simvastatin-acid form [cytosol] -> ADP [cytosol] + H+ [cytosol] + Pi [cytosol] + 6'-beta-hydroxy-methyl-simvastatin-acid form [extracellular]
   Evidence: PMID 19482594, 16321621, 15497697
   Note: ISBN:9780071769396

28. efflux of 6-beta-hydroxy simvastatin acid into bile
   ATP [cytosol] + H2O [cytosol] + 6'-beta-hydroxy simvastatin acid [cytosol] -> ADP [cytosol] + H+ [cytosol] + Pi [cytosol] + 6'-beta-hydroxy simvastatin acid [extracellular]
   Evidence: PMID 19482594, 16321621, 15497697
   Note: ISBN:9780071769396

29. uptake of 6-exomethylene-lovastatin by hepatocytes
   6'-exomethylene-lovastatin lactone form [extracellular] <-> 6'-exomethylene-lovastatin lactone form [cytosol]
   Evidence: PMID 16714062, 19785645

30. 6MELVSTitr
   6'-exomethylene-lovastatin lactone form [endoplasmic reticulum] <-> 6'-exomethylene-lovastatin lactone form [cytosol]

31. excretion of 6-hydroxy-fluvastatin-glucuronide
   6-hydroxy-fluvastatin-glucuronide [cytosol] <-> 6-hydroxy-fluvastatin-glucuronide [extracellular]
   Evidence: PMID 8104114, 11368292

32. efflux of 6-hydroxy-fluvastatin into bile for excretion into faeces
   ATP [cytosol] + H2O [cytosol] + 6-hydroxy-fluvastatin [cytosol] -> ADP [cytosol] + H+ [cytosol] + Pi [cytosol] + 6-hydroxy-fluvastatin [extracellular]
   Evidence: PMID 16046661, 16026004, 11368292
   Note: ISBN:9780071769396

33. cytochrome P450 (3-alpha-iso-pravastatin), EC 1.14.13.-
   H+ + NADPH + O2 + 3-alpha-iso-pravastatin -> H2O + NADP+ + 7-hydroxy-3-alpha-iso-pravastatin  (endoplasmic reticulum)
   Genes: Cyp9b2 or Cyp9c1 or Cyp9f2
   Evidence: PMID 9929499, 1680649, 9804052, 11192474

34. 7HPVSitr
   7-hydroxy-3-alpha-iso-pravastatin [endoplasmic reticulum] <-> 7-hydroxy-3-alpha-iso-pravastatin [cytosol]

35. efflux of 7-hydroxy-3-alpha-iso-pravastatin into bile
   ATP [cytosol] + H2O [cytosol] + 7-hydroxy-3-alpha-iso-pravastatin [cytosol] -> ADP [cytosol] + H+ [cytosol] + Pi [cytosol] + 7-hydroxy-3-alpha-iso-pravastatin [extracellular]
   Genes: MRP or Mdr50
   Evidence: PMID 16714062, 17177112

36. exit of 7-hydroxy-3-alpha-iso-pravastatin into hepatic vein
   7-hydroxy-3-alpha-iso-pravastatin [cytosol] <-> 7-hydroxy-3-alpha-iso-pravastatin [extracellular]
   Evidence: PMID 1680649, 11192473, 9804052, 16714062, 18563955

37. uptake of allopurinol by the enterocytes
   H+ [extracellular] + allopurinol [extracellular] -> H+ [cytosol] + allopurinol [cytosol]
   Evidence: PMID 17655371

38. oxidation of allopurinol to oxypurinol in hepatocytes, EC 1.17.3.2, 1.2.3.1
   H2O + O2 + allopurinol -> H2O2 + oxypurinol  (cytosol)
   Genes: ry
   Evidence: PMID 17655371

39. conjugation of oxypurinol to oxypurinol-1-riboside
   oxypurinol + udp-ribose -> H+ + UDP + oxypurinol-1-riboside  (cytosol)
   Evidence: PMID 17655371
   Note: ISBN:9780748760114

40. release of oxypurinol-1-riboside into hepatic vein
   oxypurinol-1-riboside [cytosol] <-> oxypurinol-1-riboside [extracellular]
   Evidence: PMID 17655371

41. conjugation of oxypurinol to oxypurinol-7-riboside
   oxypurinol + udp-ribose -> H+ + UDP + oxypurinol-7-riboside  (cytosol)
   Evidence: PMID 17655371
   Note: ISBN:9780748760114

42. release of oxypurinol-7-riboside into hepatic vein
   oxypurinol-7-riboside [cytosol] <-> oxypurinol-7-riboside [extracellular]
   Evidence: PMID 17655371

43. uptake of oxypurinol by hepatocytes
   oxypurinol [extracellular] <-> oxypurinol [cytosol]
   Genes: CG6006 or CarT
   Evidence: PMID 17655371

44. release of oxypurinol into portal blood
   H+ [cytosol] + oxypurinol [cytosol] <-> H+ [extracellular] + oxypurinol [extracellular]
   Evidence: PMID 17655371

45. uptake of allopurinol by the hepatocytes
   allopurinol [extracellular] <-> allopurinol [cytosol]
   Genes: CG6006 or CarT
   Evidence: PMID 17655371

46. uptake of allopurinol by the enterocytes
   Na+ [extracellular] + allopurinol [extracellular] -> Na+ [cytosol] + allopurinol [cytosol]
   Genes: CNT2
   Evidence: PMID 14625347, 17722647

47. efflux of AM1Ac-cyclosporine into hepatic vein
   AM1Ac (cyclosporine) [cytosol] <-> AM1Ac (cyclosporine) [extracellular]
   Evidence: PMID 1788988, 8361996, 8595701, 3276417
   Note: https://link.springer.com/chapter/10.1007/978-1-4419-0840-7_2

48. efflux of AM1c-glucuronide into bile
   ATP [cytosol] + H2O [cytosol] + AM1c-glucuronide (cyclosporine) [cytosol] -> ADP [cytosol] + H+ [cytosol] + Pi [cytosol] + AM1c-glucuronide (cyclosporine) [extracellular]
   Evidence: PMID 8361996, 8595701, 3276417, 1788988
   Note: https://link.springer.com/chapter/10.1007/978-1-4419-0840-7_2

49. release of S-carboxy ibuprofen glucuronide into hepatic vein
   S-carboxy ibuprofen glucuronide [cytosol] <-> S-carboxy ibuprofen glucuronide [extracellular]
   Evidence: PMID 9515184

50. hydrolysis of cerivastatin-M31 (lactone) to M23
   H2O + cerivastatin-M31 -> H+ + cerivastatin-M23  (cytosol)
   Evidence: PMID 9172950, 11950779, 15801541

51. exit of cerivastatin-M23 into hepatic vein
   cerivastatin-M23 [cytosol] <-> cerivastatin-M23 [extracellular]
   Evidence: PMID 10976657

52. exit of deoxy-fluvastatin-dinor into hepatic vein for excretion in urine
   deoxy-fluvastatin-dinor [cytosol] <-> deoxy-fluvastatin-dinor [extracellular]
   Evidence: PMID 8104114, 11368292

53. efflux of N-desisopropyl-fluvastatin into bile for excretion into faeces
   ATP [cytosol] + H2O [cytosol] + N-desisopropyl-fluvastatin [cytosol] -> ADP [cytosol] + H+ [cytosol] + Pi [cytosol] + N-desisopropyl-fluvastatin [extracellular]
   Evidence: PMID 16046661, 16026004, 11368292
   Note: ISBN:9780071769396

54. efflux of 31-O-Desmethyl,19-Hydroxy,37, 39-Epoxy-tacrolimus into bile
   ATP [cytosol] + H2O [cytosol] + 31-O-Desmethyl,19-Hydroxy,37, 39-Epoxy-tacrolimus [cytosol] -> ADP [cytosol] + H+ [cytosol] + Pi [cytosol] + 31-O-Desmethyl,19-Hydroxy,37, 39-Epoxy-tacrolimus [extracellular]
   Evidence: PMID 10348790, 17965516, 12190331, 7534100

55. exit of 31-O-Desmethyl,19-Hydroxy,37, 39-Epoxy-tacrolimus into hepatic vein
   31-O-Desmethyl,19-Hydroxy,37, 39-Epoxy-tacrolimus [cytosol] -> 31-O-Desmethyl,19-Hydroxy,37, 39-Epoxy-tacrolimus [extracellular]
   Evidence: PMID 10348790, 17965516, 12190331, 7534100

56. excretion of des-isopropyl-dihydro-fluvastatin...
   des-isopropyl-dihydro-fluvastatin-tetranor-glucuronide [cytosol] <-> des-isopropyl-dihydro-fluvastatin-tetranor-glucuronide [extracellular]
   Evidence: PMID 8104114, 11368292

57. excretion of des-isopropyl-dihydro-fluvastatin-tetranor
   des-isopropyl-dihydro-fluvastatin-tetranor [cytosol] <-> des-isopropyl-dihydro-fluvastatin-tetranor [extracellular]
   Evidence: PMID 8104114, 11368292

58. efflux of glucuronide-conjugate of 3-methoxy-acetaminophen into hepatic vein
   ATP [cytosol] + H2O [cytosol] + glucuronide-conjugate of 3-methoxy-acetaminophen [cytosol] -> ADP [cytosol] + H+ [cytosol] + Pi [cytosol] + glucuronide-conjugate of 3-methoxy-acetaminophen [extracellular]
   Evidence: PMID 1026559, 11215692

59. efflux of glucuronide-thiomethyl-acetaminophen conjugate into hepatic vein
   ATP [cytosol] + H2O [cytosol] + glucuronide-thiomethyl-acetaminophen conjugate [cytosol] -> ADP [cytosol] + H+ [cytosol] + Pi [cytosol] + glucuronide-thiomethyl-acetaminophen conjugate [extracellular]
   Evidence: PMID 1026559, 11215692

60. uptake of ibuprofen-R into hepatocytes
   urate [cytosol] + ibuprofen-R [extracellular] <-> urate [extracellular] + ibuprofen-R [cytosol]
   Evidence: PMID 9918568, 21389119, 10462545, 18309312, 12883891

61. uptake of ibuprofen-S into hepatocytes
   urate [cytosol] + ibuprofen-S [extracellular] <-> urate [extracellular] + ibuprofen-S [cytosol]
   Evidence: PMID 9918568, 21389119, 10462545, 18309312, 12883891

62. biliary excretion of ibuprofen from hepatocytes
   ATP [cytosol] + H2O [cytosol] + ibuprofen-S [cytosol] -> ADP [cytosol] + H+ [cytosol] + Pi [cytosol] + ibuprofen-S [extracellular]
   Evidence: PMID 20032540

63. passive diffusion of ibuprofen_S
   ibuprofen-S [extracellular] <-> ibuprofen-S [cytosol]
   Evidence: PMID 20726987

64. IBUP_Sitr
   ibuprofen-S [cytosol] <-> ibuprofen-S [endoplasmic reticulum]

65. glucuronidation of ibuprofen in hepatocytes, EC 2.4.1.17
   UDP-glucuronate + ibuprofen-S -> UDP + ibuprofen acyl glucuronide  (endoplasmic reticulum)
   Genes: Ugt302K1 or Ugt49B2 or Ugt35C1
   Evidence: PMID 21862693, 11154740, 10836148, 20926620

66. IBUPGLUCitr
   ibuprofen acyl glucuronide [endoplasmic reticulum] <-> ibuprofen acyl glucuronide [cytosol]

67. uptake of ibuprofen acyl glucuronide into hepatocytes
   ibuprofen acyl glucuronide [extracellular] <-> ibuprofen acyl glucuronide [cytosol]

68. release of iboprofen acyl glucuronides into the portal blood
   ATP [cytosol] + H2O [cytosol] + ibuprofen acyl glucuronide [cytosol] -> ADP [cytosol] + H+ [cytosol] + Pi [cytosol] + ibuprofen acyl glucuronide [extracellular]
   Evidence: PMID 19889793

69. oxidation of S-ibuprofen to 1-hydroxy ibuprofen, EC 1.14.13.-
   H+ + NADPH + O2 + ibuprofen-S -> 1-hydroxy S-ibuprofen + H2O + NADP+  (endoplasmic reticulum)
   Genes: phtm
   Evidence: PMID 12296989

70. glucuronidation of 1-hydroxy ibuprofen, EC 2.4.1.17
   1-hydroxy S-ibuprofen + UDP-glucuronate -> 1-hydroxy S-ibuprofen-glucuronide + UDP  (endoplasmic reticulum)
   Genes: Ugt302K1 or Ugt49B2 or Ugt35C1
   Evidence: PMID 9515184

71. 1HIBUPGLUitr
   1-hydroxy S-ibuprofen-glucuronide [endoplasmic reticulum] <-> 1-hydroxy S-ibuprofen-glucuronide [cytosol]

72. release of 1-hydroxy S-ibuprofen-glucuronide into hepatic vein
   1-hydroxy S-ibuprofen-glucuronide [cytosol] <-> 1-hydroxy S-ibuprofen-glucuronide [extracellular]
   Evidence: PMID 9515184

73. 1HIBUP_Sitr
   1-hydroxy S-ibuprofen [endoplasmic reticulum] <-> 1-hydroxy S-ibuprofen [cytosol]

74. release of 1-hydroxy-ibuprofen into hepatic vein
   1-hydroxy S-ibuprofen [cytosol] <-> 1-hydroxy S-ibuprofen [extracellular]
   Evidence: PMID 9515184

75. oxidation of S-ibuprofen to 2-hydroxy-ibuprofen in heaptocytes, EC 1.14.13.-, 1.14.14.1
   H+ + NADPH + O2 + ibuprofen-S -> H2O + NADP+ + 2-hydroxy-S-ibuprofen  (endoplasmic reticulum)
   Genes: phtm or Cyp9b2 or Cyp9c1 or Cyp9f2
   Evidence: PMID 9296349, 12296989, 18787056

76. glucuronidation of S-2-hydroxy ibuprofen, EC 2.4.1.17
   UDP-glucuronate + 2-hydroxy-S-ibuprofen -> UDP + 2-hydroxy S-ibuprofen-glucuronide  (endoplasmic reticulum)
   Genes: Ugt302K1 or Ugt49B2 or Ugt35C1
   Evidence: PMID 9515184

77. 2HIBUPGLUC_Sitr
   2-hydroxy S-ibuprofen-glucuronide [endoplasmic reticulum] <-> 2-hydroxy S-ibuprofen-glucuronide [cytosol]

78. release of 2-hydroxy S-ibuprofen-glucuronide into hepatic vein
   2-hydroxy S-ibuprofen-glucuronide [cytosol] <-> 2-hydroxy S-ibuprofen-glucuronide [extracellular]
   Evidence: PMID 9515184

79. 2HIBUP_Sitr
   2-hydroxy-S-ibuprofen [endoplasmic reticulum] <-> 2-hydroxy-S-ibuprofen [cytosol]

80. release of S-2-hydroxy-ibuprofen into hepatic vein
   2-hydroxy-S-ibuprofen [cytosol] <-> 2-hydroxy-S-ibuprofen [extracellular]
   Evidence: PMID 9515184

81. oxidation of S-ibuprofen to 3-hydroxy-ibuprofen in heaptocytes, EC 1.14.13.-, 1.14.14.1
   H+ + NADPH + O2 + ibuprofen-S -> H2O + NADP+ + 3-hydroxy S-ibuprofen  (endoplasmic reticulum)
   Genes: phtm or Cyp9b2 or Cyp9c1 or Cyp9f2
   Evidence: PMID 9296349, 18787056

82. glucuronidation of S-3-hydroxy ibuprofen, EC 2.4.1.17
   UDP-glucuronate + 3-hydroxy S-ibuprofen -> UDP + 3-hydroxy S-ibuprofen-glucuronide  (endoplasmic reticulum)
   Genes: Ugt302K1 or Ugt49B2 or Ugt35C1
   Evidence: PMID 9515184

83. 3HIBUPGLUC_Sitr
   3-hydroxy S-ibuprofen-glucuronide [endoplasmic reticulum] <-> 3-hydroxy S-ibuprofen-glucuronide [cytosol]

84. release of 3-hydroxy S-ibuprofen-glucuronide into hepatic vein
   3-hydroxy S-ibuprofen-glucuronide [cytosol] <-> 3-hydroxy S-ibuprofen-glucuronide [extracellular]
   Evidence: PMID 9515184

85. 3HIBUP_Sitr
   3-hydroxy S-ibuprofen [endoplasmic reticulum] <-> 3-hydroxy S-ibuprofen [cytosol]

86. release of S-3-hydroxy-ibuprofen into hepatic vein
   3-hydroxy S-ibuprofen [cytosol] <-> 3-hydroxy S-ibuprofen [extracellular]
   Evidence: PMID 9515184

87. oxidation of S-3-hydroxy ibuprofen to S-carboxy ibuprofen, EC 1.14.13.-
   O2 + 3-hydroxy S-ibuprofen -> H+ + H2O + S-carboxy ibuprofen  (cytosol)
   Genes: phtm
   Evidence: PMID 9515184, 12296989, 9296349

88. release of S-carboxy ibuprofen into hepatic vein
   S-carboxy ibuprofen [cytosol] <-> S-carboxy ibuprofen [extracellular]
   Evidence: PMID 9515184

89. CARIBUP_Sitr
   S-carboxy ibuprofen [cytosol] <-> S-carboxy ibuprofen [endoplasmic reticulum]

90. glucuronidation of S-carboxy ibuprofen, EC 2.4.1.17
   UDP-glucuronate + S-carboxy ibuprofen -> UDP + S-carboxy ibuprofen glucuronide  (endoplasmic reticulum)
   Genes: Ugt302K1 or Ugt49B2 or Ugt35C1
   Evidence: PMID 9515184

91. CARIBUPGLU_Sitr
   S-carboxy ibuprofen glucuronide [cytosol] <-> S-carboxy ibuprofen glucuronide [endoplasmic reticulum]

92. thioesterification of ibuprofen_R in hepatocytes, EC 6.2.1.3
   ATP + CoA + ibuprofen-R -> AMP + PPi + ibuprofen-CoA-R form  (cytosol)
   Genes: CG3961
   Evidence: PMID 10725307, 1859831, 8381432, 18988084

93. chiral conversion of R to S form of iburpofen in hepatocytes, EC 5.1.99.4
   ibuprofen-CoA-R form <-> ibuprofen-CoA-S form  (cytosol)
   Genes: Amacr
   Evidence: PMID 8381432, 19949916

94. taurine conjugation of S-ibuprofen
   taurine + ibuprofen-CoA-S form -> CoA + H+ + taurine conjugate of S-ibuprofen  (cytosol)

95. release of taurine conjugate of S-ibuprofen into hepatic vein
   taurine conjugate of S-ibuprofen [cytosol] <-> taurine conjugate of S-ibuprofen [extracellular]
   Evidence: PMID 9515184

96. passive diffusion of ibuprofen_R
   ibuprofen-R [extracellular] <-> ibuprofen-R [cytosol]
   Evidence: PMID 20726987

97. IBUP_Ritr
   ibuprofen-R [cytosol] <-> ibuprofen-R [endoplasmic reticulum]

98. oxidation of R-ibuprofen to 2-hydroxy-ibuprofen in heaptocytes, EC 1.14.13.-, 1.14.14.1
   H+ + NADPH + O2 + ibuprofen-R -> H2O + NADP+ + 2-hydroxy-R-ibuprofen  (endoplasmic reticulum)
   Genes: phtm or Cyp9b2 or Cyp9c1 or Cyp9f2
   Evidence: PMID 9296349, 18787056

99. 2HIBUP_Ritr
   2-hydroxy-R-ibuprofen [endoplasmic reticulum] <-> 2-hydroxy-R-ibuprofen [cytosol]

100. release of R-2-hydroxy-ibuprofen into hepatic vein
   2-hydroxy-R-ibuprofen [cytosol] <-> 2-hydroxy-R-ibuprofen [extracellular]
   Evidence: PMID 9515184

101. oxidation of R-ibuprofen to 3-hydroxy-ibuprofen in heaptocytes, EC 1.14.13.-, 1.14.14.1
   H+ + NADPH + O2 + ibuprofen-R -> H2O + NADP+ + 3-hydroxy R-ibuprofen  (endoplasmic reticulum)
   Genes: phtm or Cyp9b2 or Cyp9c1 or Cyp9f2
   Evidence: PMID 9296349, 18787056

102. 3HIBUP_Ritr
   3-hydroxy R-ibuprofen [endoplasmic reticulum] <-> 3-hydroxy R-ibuprofen [cytosol]

103. release of R-3-hydroxy-ibuprofen into hepatic vein
   3-hydroxy R-ibuprofen [cytosol] <-> 3-hydroxy R-ibuprofen [extracellular]
   Evidence: PMID 9515184

104. oxidation of R-3-hydroxy ibuprofen to R-carboxy ibuprofen, EC 1.14.13.-
   O2 + 3-hydroxy R-ibuprofen -> H+ + H2O + R-carboxy ibuprofen  (cytosol)
   Genes: phtm
   Evidence: PMID 9515184, 12296989, 9296349

105. release of R-carboxy ibuprofen into hepatic vein
   R-carboxy ibuprofen [cytosol] <-> R-carboxy ibuprofen [extracellular]
   Evidence: PMID 9515184

106. uptake of Losartan-E3174 into hepatocytes via diffusion
   Losartan-E3174/ losartan-M6 [extracellular] <-> Losartan-E3174/ losartan-M6 [cytosol]
   Evidence: PMID 16029066

107. uptake of Losartan-E3174 into hepatocytes
   chloride [cytosol] + Losartan-E3174/ losartan-M6 [extracellular] <-> chloride [extracellular] + Losartan-E3174/ losartan-M6 [cytosol]
   Evidence: PMID 12024214

108. uptake of Losartan-N2-glucuronide / Losartan-M7 into hepatocytes
   chloride [cytosol] + Losartan-N2-glucuronide / Losartan-M7 [extracellular] <-> chloride [extracellular] + Losartan-N2-glucuronide / Losartan-M7 [cytosol]
   Evidence: PMID 12024214

109. uptake of losartan via antiport into enterocytes
   chloride [cytosol] + Losartan [extracellular] <-> chloride [extracellular] + Losartan [cytosol]
   Evidence: PMID 12024214

110. efflux of Torasemide-M1 into hepatic vein
   chloride [extracellular] + Torasemide-M1 [cytosol] <-> chloride [cytosol] + Torasemide-M1 [extracellular]
   Evidence: PMID 9474471
   Note: https://link.springer.com/chapter/10.1007/978-1-4419-0840-7_2

111. efflux of Torasemide-M3 into hepatic vein
   chloride [extracellular] + Torasemide-M3 [cytosol] <-> chloride [cytosol] + Torasemide-M3 [extracellular]
   Evidence: PMID 9474471
   Note: https://link.springer.com/chapter/10.1007/978-1-4419-0840-7_2

112. efflux of Torasemide-M5 into hepatic vein
   chloride [extracellular] + Torasemide-M5 [cytosol] <-> chloride [cytosol] + Torasemide-M5 [extracellular]
   Evidence: PMID 9474471
   Note: https://link.springer.com/chapter/10.1007/978-1-4419-0840-7_2

113. efflux of Torasemide into hepatic vein
   chloride [extracellular] + Torasemide [cytosol] <-> chloride [cytosol] + Torasemide [extracellular]
   Evidence: PMID 9474471
   Note: https://link.springer.com/chapter/10.1007/978-1-4419-0840-7_2

114. uptake of torasemide into enterocytes via antiport
   HCO3- [cytosol] + Torasemide [extracellular] <-> HCO3- [extracellular] + Torasemide [cytosol]
   Note: https://link.springer.com/chapter/10.1007/978-1-4419-0840-7_2

115. uptake of 2-hydroxy-atorvastatin-acid into hepatocytes
   HCO3- [cytosol] + 2-hydroxy-atorvastatin-acid / ortho-hydroxy-atorvastatin acid [extracellular] <-> HCO3- [extracellular] + 2-hydroxy-atorvastatin-acid / ortho-hydroxy-atorvastatin acid [cytosol]
   Genes: Oatp58Da or Oatp58Db or Oatp58Dc or Oatp33Ea or Oatp74D
   Note: https://link.springer.com/chapter/10.1007/978-1-4419-0840-7_2

116. uptake of 2-hydroxy-atorvastatin-lactone into hepatocytes
   HCO3- [cytosol] + 2-hydroxy-atorvastatin-lactone / ortho-hydroxy-atorvastatin lactone [extracellular] <-> HCO3- [extracellular] + 2-hydroxy-atorvastatin-lactone / ortho-hydroxy-atorvastatin lactone [cytosol]
   Genes: Oatp58Da or Oatp58Db or Oatp58Dc or Oatp33Ea or Oatp74D
   Note: https://link.springer.com/chapter/10.1007/978-1-4419-0840-7_2

117. uptake of 3-alpha-5-beta-dihydroxy pravastatin by hepatocytes
   HCO3- [cytosol] + 3'-alpha,5'beta-dihydroxy-pravastatin / 3'-alpha5'beta6'beta-trihydroxy pravastatin [extracellular] <-> HCO3- [extracellular] + 3'-alpha,5'beta-dihydroxy-pravastatin / 3'-alpha5'beta6'beta-trihydroxy pravastatin [cytosol]
   Genes: Oatp58Da or Oatp58Db or Oatp58Dc or Oatp33Ea or Oatp74D
   Evidence: PMID 17177112

118. uptake of 3-hydroxy pravastatin by hepatocytes
   HCO3- [cytosol] + 3'-S-hydroxy-pravastatin [extracellular] <-> HCO3- [extracellular] + 3'-S-hydroxy-pravastatin [cytosol]
   Genes: Oatp58Da or Oatp58Db or Oatp58Dc or Oatp33Ea or Oatp74D
   Evidence: PMID 17177112

119. uptake of 3-alpha-iso-pravastatin by hepatocytes
   HCO3- [cytosol] + 3-alpha-iso-pravastatin [extracellular] <-> HCO3- [extracellular] + 3-alpha-iso-pravastatin [cytosol]
   Genes: Oatp58Da or Oatp58Db or Oatp58Dc or Oatp33Ea or Oatp74D
   Evidence: PMID 17177112

120. uptake of 4-hydroxy-atorvastatin-acid into hepatocytes
   HCO3- [cytosol] + 4-hydroxy-atorvastatin-acid / para-hydroxy-atorvastatin acid [extracellular] <-> HCO3- [extracellular] + 4-hydroxy-atorvastatin-acid / para-hydroxy-atorvastatin acid [cytosol]
   Genes: Oatp58Da or Oatp58Db or Oatp58Dc or Oatp33Ea or Oatp74D
   Note: https://link.springer.com/chapter/10.1007/978-1-4419-0840-7_2

121. uptake of 4-hydroxy-atorvastatin-lactone into hepatocytes
   HCO3- [cytosol] + 4-hydroxy-atorvastatin-lactone / para-hydroxy-atorvastatin lactone [extracellular] <-> HCO3- [extracellular] + 4-hydroxy-atorvastatin-lactone / para-hydroxy-atorvastatin lactone [cytosol]
   Genes: Oatp58Da or Oatp58Db or Oatp58Dc or Oatp33Ea or Oatp74D
   Note: https://link.springer.com/chapter/10.1007/978-1-4419-0840-7_2

122. uptake of 6-epi-pravastatin by hepatocytes
   HCO3- [cytosol] + 6-epipravastatin [extracellular] <-> HCO3- [extracellular] + 6-epipravastatin [cytosol]
   Genes: Oatp58Da or Oatp58Db or Oatp58Dc or Oatp33Ea or Oatp74D
   Evidence: PMID 17177112

123. uptake of atorvastatin by enterocytes
   HCO3- [cytosol] + atorvastatin-acid [extracellular] <-> HCO3- [extracellular] + atorvastatin-acid [cytosol]
   Genes: Oatp33Ea or Oatp74D
   Note: https://link.springer.com/chapter/10.1007/978-1-4419-0840-7_2

124. uptake of atorvastatin-lactone into hepatocytes
   HCO3- [cytosol] + atorvastatin-lactone [extracellular] <-> HCO3- [extracellular] + atorvastatin-lactone [cytosol]
   Genes: Oatp58Da or Oatp58Db or Oatp58Dc or Oatp33Ea or Oatp74D
   Note: https://link.springer.com/chapter/10.1007/978-1-4419-0840-7_2

125. cerivastatin uptake by hepatocytes
   HCO3- [cytosol] + cerivastatin [extracellular] <-> HCO3- [extracellular] + cerivastatin [cytosol]
   Genes: Oatp58Da or Oatp58Db or Oatp58Dc
   Note: https://link.springer.com/chapter/10.1007/978-1-4419-0840-7_2

126. uptake of fluvastatin by enterocytes
   HCO3- [cytosol] + fluvastatin [extracellular] <-> HCO3- [extracellular] + fluvastatin [cytosol]
   Genes: Oatp33Ea or Oatp74D
   Note: https://link.springer.com/chapter/10.1007/978-1-4419-0840-7_2

127. uptake of pitavastatin by enterocytes
   HCO3- [cytosol] + pitavastatin [extracellular] <-> HCO3- [extracellular] + pitavastatin [cytosol]
   Genes: Oatp58Da or Oatp58Db or Oatp58Dc or Oatp33Ea or Oatp74D
   Note: https://link.springer.com/chapter/10.1007/978-1-4419-0840-7_2

128. uptake of pravastatin by enterocytes
   HCO3- [cytosol] + pravastatin [extracellular] <-> HCO3- [extracellular] + pravastatin [cytosol]
   Genes: Oatp33Ea or Oatp74D
   Evidence: PMID 12724351
   Note: https://link.springer.com/chapter/10.1007/978-1-4419-0840-7_2

129. uptake of rosuvastatin by enterocytes
   HCO3- [cytosol] + rosuvastatin [extracellular] <-> HCO3- [extracellular] + rosuvastatin [cytosol]
   Genes: Oatp58Da or Oatp58Db or Oatp58Dc or Oatp33Ea or Oatp74D
   Note: https://link.springer.com/chapter/10.1007/978-1-4419-0840-7_2

130. uptake of simvastatin by hepatocytes
   HCO3- [cytosol] + simvastatin lactone form [extracellular] <-> HCO3- [extracellular] + simvastatin lactone form [cytosol]
   Genes: Oatp58Da or Oatp58Db or Oatp58Dc
   Evidence: PMID 21245207, 19785645, 21942630
   Note: https://link.springer.com/chapter/10.1007/978-1-4419-0840-7_2

131. efflux of simvastatin by P-gp from the enterocytes into lumen, EC 7.6.2.2
   ATP [cytosol] + H2O [cytosol] + simvastatin lactone form [cytosol] -> ADP [cytosol] + H+ [cytosol] + Pi [cytosol] + simvastatin lactone form [extracellular]
   Genes: Mdr50
   Evidence: PMID 15616150

132. uptake of simvastatin by enterocytes
   simvastatin lactone form [extracellular] <-> simvastatin lactone form [cytosol]
   Evidence: PMID 16714062

133. SMVitr
   simvastatin lactone form [cytosol] <-> simvastatin lactone form [endoplasmic reticulum]

134. formation of 3,5-dihydrodoil simvastatin, EC 1.14.13.-, 1.14.14.1
   H+ + NADPH + O2 + simvastatin lactone form -> NADP+ + 3',5'-dihydrodiol-simvastatin-lactone form  (endoplasmic reticulum)
   Genes: Cyp18a1 or Cyp9b2 or Cyp9c1 or Cyp9f2 or phtm
   Evidence: PMID 9321523

135. 35DSMVitr
   3',5'-dihydrodiol-simvastatin-lactone form [endoplasmic reticulum] <-> 3',5'-dihydrodiol-simvastatin-lactone form [cytosol]

136. efflux of 3,5-dihydrodiol-simvastatin-lactone form into bile
   ATP [cytosol] + H2O [cytosol] + 3',5'-dihydrodiol-simvastatin-lactone form [cytosol] -> ADP [cytosol] + H+ [cytosol] + Pi [cytosol] + 3',5'-dihydrodiol-simvastatin-lactone form [extracellular]
   Evidence: PMID 19482594, 16321621, 15497697
   Note: ISBN:9780071769396

137. oxidation of simvastatin to 6-beta-hydroxy simvastatin, EC 1.14.13.-, 1.14.14.1
   H+ + NADPH + O2 + simvastatin lactone form -> H2O + NADP+ + 6'-beta-hydroxy simvastatin lactone  (endoplasmic reticulum)
   Genes: Cyp18a1 or Cyp9b2 or Cyp9c1 or Cyp9f2 or phtm
   Evidence: PMID 9321523, 9804052, 1976071, 1971563, 15998357, 9217719, 16388406

138. cytochrome P450, EC 1.14.13.-, 1.14.14.1
   6'-beta-hydroxy simvastatin lactone -> 3'-hydroxy-simvastatin-lactone form  (endoplasmic reticulum)
   Genes: Cyp18a1 or Cyp9b2 or Cyp9c1 or Cyp9f2 or phtm
   Evidence: PMID 9321523, 9804052, 1976071, 1971563, 15998357, 9217719, 16388406

139. 3HSMVitr
   3'-hydroxy-simvastatin-lactone form [endoplasmic reticulum] <-> 3'-hydroxy-simvastatin-lactone form [cytosol]

140. 6HSMVitr
   6'-beta-hydroxy simvastatin lactone [endoplasmic reticulum] <-> 6'-beta-hydroxy simvastatin lactone [cytosol]

141. oxidation of simvastatin to 6-exomethylene lactone form, EC 1.14.13.-, 1.14.14.1
   H+ + NADPH + O2 + simvastatin lactone form -> 2 H2O + NADP+ + 6'-exomethylene-simvastatin-lactone form  (endoplasmic reticulum)
   Genes: Cyp18a1 or Cyp9b2 or Cyp9c1 or Cyp9f2 or phtm
   Evidence: PMID 9321523, 9804052, 1976071, 1971563, 15998357, 9217719, 16388406

142. cytochrome P450, EC 1.14.13.-, 1.14.14.1
   NADPH + 2 O2 + 6'-exomethylene-simvastatin-lactone form -> H2O2 + NADP+ + 6'-beta-carboxy-simvastatin-lactone form  (endoplasmic reticulum)
   Genes: Cyp18a1 or Cyp9b2 or Cyp9c1 or Cyp9f2 or phtm
   Evidence: PMID 9321523, 9804052, 1976071, 1971563, 15998357, 9217719, 16388406

143. 6CSMVitr
   6'-beta-carboxy-simvastatin-lactone form [cytosol] <-> 6'-beta-carboxy-simvastatin-lactone form [endoplasmic reticulum]

144. oxidation of 6-exomethylene simvastatin to 6-beta-hydroxy methyl simvastatin, EC 1.14.13.-, 1.14.14.1
   H+ + H2O + NADPH + O2 + 6'-exomethylene-simvastatin-lactone form -> H2O2 + NADP+ + 6'-beta-hydroxy-methyl-simvastatin-lactone form  (endoplasmic reticulum)
   Genes: Cyp18a1 or Cyp9b2 or Cyp9c1 or Cyp9f2 or phtm
   Evidence: PMID 9321523, 9804052, 1976071, 1971563, 15998357, 9217719, 16388406

145. 6HMSMVitr
   6'-beta-hydroxy-methyl-simvastatin-lactone form [cytosol] <-> 6'-beta-hydroxy-methyl-simvastatin-lactone form [endoplasmic reticulum]

146. exit of rosuvastatin into hepatic vein
   rosuvastatin [cytosol] <-> rosuvastatin [extracellular]
   Evidence: PMID 11256847, 14693307

147. RSVitr
   rosuvastatin [cytosol] <-> rosuvastatin [endoplasmic reticulum]

148. demethylation of rosuvastatin in hepatocytes, EC 1.14.13.-
   H+ + NADPH + O2 + rosuvastatin -> formaldehyde + H2O + NADP+ + N-desmethyl-rosuvastatin  (endoplasmic reticulum)
   Genes: phtm
   Evidence: PMID 14693307, 11256847, 22108655

149. NDERSVitr
   N-desmethyl-rosuvastatin [cytosol] <-> N-desmethyl-rosuvastatin [endoplasmic reticulum]

150. glucuronidation of rosuvastatin in hepatocytes
   UDP-glucuronate + rosuvastatin -> UDP + rosuvastatin-glucuronide  (endoplasmic reticulum)
   Genes: Ugt302K1 or Ugt49B2 or Ugt35C1
   Evidence: PMID 14693307, 11256847, 22108655, 26412035

151. spontaneous conversion to rosuvastatin-5S-lactone in hepatocytes
   rosuvastatin-glucuronide -> glucuronate + rosuvastatin-5S-lactone  (endoplasmic reticulum)
   Evidence: PMID 14693307, 11256847, 22108655, 11950779, 15801541

152. RSVLACitr
   rosuvastatin-5S-lactone [cytosol] <-> rosuvastatin-5S-lactone [endoplasmic reticulum]

153. beta-glucuronidase of rosuvastatin-glucuronide in hepatocytes
   H2O + rosuvastatin-glucuronide -> glucuronate + H+ + rosuvastatin  (endoplasmic reticulum)
   Evidence: PMID 14693307, 11256847, 22108655, 11950779, 15801541

154. isomerization of pravastatin to 3-alpha-iso-pravastatin in hepatocytes
   pravastatin -> 3-alpha-iso-pravastatin  (cytosol)
   Evidence: PMID 9929499, 1680649, 11192473, 9804052

155. efflux of 3-alpha-iso-pravastatin into bile
   ATP [cytosol] + H2O [cytosol] + 3-alpha-iso-pravastatin [cytosol] -> ADP [cytosol] + H+ [cytosol] + Pi [cytosol] + 3-alpha-iso-pravastatin [extracellular]
   Genes: MRP or Mdr50
   Evidence: PMID 16714062, 17177112

156. 3-alpha-iso-pravastatin exit into portal blood
   3-alpha-iso-pravastatin [cytosol] <-> 3-alpha-iso-pravastatin [extracellular]
   Evidence: PMID 11192473

157. 3ISPVSitr
   3-alpha-iso-pravastatin [endoplasmic reticulum] <-> 3-alpha-iso-pravastatin [cytosol]

158. isomerization of pravastatin to 6-epi-pravastatin in hepatocytes
   pravastatin -> 6-epipravastatin  (cytosol)
   Evidence: PMID 9929499, 1680649, 11192473, 9804052

159. efflux of 6-epipravastatin into bile
   ATP [cytosol] + H2O [cytosol] + 6-epipravastatin [cytosol] -> ADP [cytosol] + H+ [cytosol] + Pi [cytosol] + 6-epipravastatin [extracellular]
   Genes: MRP or Mdr50
   Evidence: PMID 16714062, 17177112

160. 6-epi-pravastatin exit into portal blood
   6-epipravastatin [cytosol] <-> 6-epipravastatin [extracellular]
   Evidence: PMID 11192473

161. pravastatin efflux into lumen for excretion into feces
   ATP [cytosol] + H2O [cytosol] + pravastatin [cytosol] -> ADP [cytosol] + H+ [cytosol] + Pi [cytosol] + pravastatin [extracellular]
   Genes: MRP
   Evidence: PMID 17177112

162. uptake of pravastatin by enterocytes via proton coupled mechanism
   H+ [extracellular] + pravastatin [extracellular] <-> H+ [cytosol] + pravastatin [cytosol]
   Evidence: PMID 11192473, 1680649

163. pravastatin exit into portal blood
   pravastatin [cytosol] <-> pravastatin [extracellular]
   Evidence: PMID 11192473

164. PVSitr
   pravastatin [cytosol] <-> pravastatin [endoplasmic reticulum]

165. conversion of pravastatin to 3-alpha-5-beta-dihydroxy pravastatin in entercoytes, EC 1.14.13.-
   2 H+ + 2 NADPH + 2 O2 + pravastatin -> 2 H2O + 2 NADP+ + 3'-alpha,5'beta-dihydroxy-pravastatin / 3'-alpha5'beta6'beta-trihydroxy pravastatin  (endoplasmic reticulum)
   Genes: Cyp9b2 or Cyp9c1 or Cyp9f2
   Evidence: PMID 9929499, 1680649, 9804052, 11192473

166. 35DHPVSitr
   3'-alpha,5'beta-dihydroxy-pravastatin / 3'-alpha5'beta6'beta-trihydroxy pravastatin [endoplasmic reticulum] <-> 3'-alpha,5'beta-dihydroxy-pravastatin / 3'-alpha5'beta6'beta-trihydroxy pravastatin [cytosol]

167. 3-alpha-5-beta-dihydroxy pravastatin exit into portal blood
   3'-alpha,5'beta-dihydroxy-pravastatin / 3'-alpha5'beta6'beta-trihydroxy pravastatin [cytosol] <-> 3'-alpha,5'beta-dihydroxy-pravastatin / 3'-alpha5'beta6'beta-trihydroxy pravastatin [extracellular]
   Evidence: PMID 11192473

168. oxidation of pravastatin to 3-hydroxy pravastatin in hepatocytes, EC 1.14.13.-, 1.14.14.94
   H+ + NADPH + O2 + pravastatin -> H2O + NADP+ + 3'-S-hydroxy-pravastatin  (endoplasmic reticulum)
   Genes: Cyp9b2 or Cyp9c1 or Cyp9f2
   Evidence: PMID 9929499, 1680649, 9804052, 11192473

169. 3HPVSitr
   3'-S-hydroxy-pravastatin [endoplasmic reticulum] <-> 3'-S-hydroxy-pravastatin [cytosol]

170. efflux of 3-S-hydroxy-pravastatin into bile
   ATP [cytosol] + H2O [cytosol] + 3'-S-hydroxy-pravastatin [cytosol] -> ADP [cytosol] + H+ [cytosol] + Pi [cytosol] + 3'-S-hydroxy-pravastatin [extracellular]
   Genes: MRP or Mdr50
   Evidence: PMID 16714062, 17177112

171. 3-hydroxy pravastatin exit into portal blood
   3'-S-hydroxy-pravastatin [cytosol] <-> 3'-S-hydroxy-pravastatin [extracellular]
   Evidence: PMID 11192473

172. 3HPVSCOAhc
   ATP + CoA + 3'-S-hydroxy-pravastatin -> AMP + PPi + 3'-S-hydroxy-pravastatin-CoA  (cytosol)

173. 3HPVSCOAitm
   3'-S-hydroxy-pravastatin-CoA [mitochondria] <-> 3'-S-hydroxy-pravastatin-CoA [cytosol]

174. 3HPVSCOAitx
   3'-S-hydroxy-pravastatin-CoA [cytosol] <-> 3'-S-hydroxy-pravastatin-CoA [peroxisome]

175. acyl-CoA oxidase, EC 1.3.3.6, 4.2.1.17, 1.1.1.35, 2.3.1.16
   2 CoA + 2 H2O + 2 NAD+ + O2 + 3'-S-hydroxy-pravastatin-CoA -> 2 acetyl-CoA + 2 H+ + 2 H2O2 + 2 NADH + 3'-S-hydroxy-pravastatin-tetranor-CoA  (peroxisome)
   Genes: Mfe2 or ACOX1
   Evidence: PMID 1680649

176. oxidation of pravastatin to desacyl pravastatin in hepatocytes, EC 1.14.13.-
   6 H+ + NADPH + 5 SAH + pravastatin -> 2 H2O + NADP+ + 5 SAM + desacyl dehydro-pravastatin  (endoplasmic reticulum)
   Genes: Cyp9b2 or Cyp9c1 or Cyp9f2
   Evidence: PMID 9929499, 1680649, 9804052, 11192474

177. DSPVSitr
   desacyl dehydro-pravastatin [endoplasmic reticulum] <-> desacyl dehydro-pravastatin [cytosol]

178. efflux of desacyl dehydro-pravastatin into bile
   ATP [cytosol] + H2O [cytosol] + desacyl dehydro-pravastatin [cytosol] -> ADP [cytosol] + H+ [cytosol] + Pi [cytosol] + desacyl dehydro-pravastatin [extracellular]
   Genes: MRP or Mdr50
   Evidence: PMID 16714062, 17177112